Pathway: Glucosinolate biosynthesis - Carica papaya (papaya)
KEGG pathway cpap00966
Organism: Carica papaya (papaya) (Eukaryotes > Plants > Eudicots > Papaya family)
The steps and any description are KEGG's general ones. This genome's genes are matched to them by orthology.
Class: Metabolism > Biosynthesis of other secondary metabolites

Glucosinolates are biologically active secondary metabolites found in Brassicaceae (mustard family) and related families.These compounds are genetically variable within plant species and used as natural pesticides, such as against insect herbivores. All glucosinolates share a common structure consisting of a beta-thioglucose moiety, a sulfonated oxime moiety, and a variable aglycone side chain derived from an alpha-amino acid. Genes encoding glucosinolate biosynthetic enzymes have been identified in Arabidopsis thaliana by genetic polymorphisms and loss-of-function mutations. This map shows examples of side chain elongation in methionine-derived glucosinolates and the core pathway for biosynthesis of glucosinolates from amino acids.

## Reactions
  L-Leucine <=> 4-Methyl-2-oxopentanoate. L-Leucine + 2-Oxoglutarate <=> 4-Methyl-2-oxopentanoate + L-Glutamate (R01090, EC 2.6.1.42). Catalysed by branched-chain amino acid aminotransferase: 110807854, 110809090, 110818989.
  L-Valine <=> 3-Methyl-2-oxobutanoic acid. L-Valine + 2-Oxoglutarate <=> 3-Methyl-2-oxobutanoic acid + L-Glutamate (R01214, EC 2.6.1.42). Catalysed by branched-chain amino acid aminotransferase: 110807854, 110809090, 110818989.
  L-Isoleucine <=> (S)-3-Methyl-2-oxopentanoic acid. L-Isoleucine + 2-Oxoglutarate <=> (S)-3-Methyl-2-oxopentanoic acid + L-Glutamate (R02199, EC 2.6.1.42). Catalysed by branched-chain amino acid aminotransferase: 110807854, 110809090, 110818989.
  Indole-3-acetaldehyde oxime => S-(Indolylmethylthiohydroximoyl)-L-cysteine. Indole-3-acetaldehyde oxime + L-Cysteine + NADPH + Oxygen + H+ <=> S-(Indolylmethylthiohydroximoyl)-L-cysteine + NADP+ + 2 H2O (R08168, EC 1.14.14.45). Catalysed by aromatic aldoxime N-monooxygenase: CYP83B1 (110818289).
  S-(Indolylmethylthiohydroximoyl)-L-cysteine => Indolylmethylthiohydroximate. S-(Indolylmethylthiohydroximoyl)-L-cysteine + H2O <=> Indolylmethylthiohydroximate + Pyruvate + Ammonia (R08170, EC 4.4.1.-). Catalysed by S-alkyl-thiohydroximate lyase SUR1: 110811991.
  Indolylmethylthiohydroximate => Indolylmethyl-desulfoglucosinolate. Indolylmethylthiohydroximate + UDP-glucose <=> Indolylmethyl-desulfoglucosinolate + UDP (R08164, EC 2.4.1.195). Catalysed by N-hydroxythioamide S-beta-glucosyltransferase: 110822718, 110822906.
  2-(2'-Methylthio)ethylmalic acid <=> 3-(2'-Methylthio)ethylmalic acid (R08620, EC 4.2.1.170). Catalysed by 3-isopropylmalate/(R)-2-methylmalate dehydratase large subunit: IIL1 (110813927).
  2-Oxo-5-methylthiopentanoic acid <=> Homomethionine. 2-Oxo-5-methylthiopentanoic acid + L-Amino acid <=> Homomethionine + 2-Oxo acid (R08622, EC 2.6.1.-). Catalysed by branched-chain amino acid aminotransferase: 110807854, 110809090, 110818989.
  S-(4-Methylthiobutylthiohydroximoyl)-L-cysteine => 4-Methylthiobutylthiohydroximate. S-(4-Methylthiobutylthiohydroximoyl)-L-cysteine + H2O <=> 4-Methylthiobutylthiohydroximate + Pyruvate + Ammonia (R08667, EC 4.4.1.-). Catalysed by S-alkyl-thiohydroximate lyase SUR1: 110811991.
  4-Methylthiobutylthiohydroximate => 3-Methylthiopropyl-desulfoglucosinolate. 4-Methylthiobutylthiohydroximate + UDP-glucose <=> 3-Methylthiopropyl-desulfoglucosinolate + UDP (R08668, EC 2.4.1.195). Catalysed by N-hydroxythioamide S-beta-glucosyltransferase: 110822718, 110822906.
  2-(3'-Methylthio)propylmalic acid <=> 3-(3'-Methylthio)propylmalic acid (R08624, EC 4.2.1.170). Catalysed by 3-isopropylmalate/(R)-2-methylmalate dehydratase large subunit: IIL1.
  2-Oxo-6-methylthiohexanoic acid <=> Dihomomethionine. 2-Oxo-6-methylthiohexanoic acid + L-Amino acid <=> Dihomomethionine + 2-Oxo acid (R08626, EC 2.6.1.-). Catalysed by branched-chain amino acid aminotransferase: 110807854, 110809090, 110818989.
  2-(4'-Methylthio)butylmalic acid <=> 3-(4'-Methylthio)butylmalic acid (R08628, EC 4.2.1.170). Catalysed by 3-isopropylmalate/(R)-2-methylmalate dehydratase large subunit: IIL1.
  2-(5'-Methylthio)pentylmalic acid <=> 3-(5'-Methylthio)pentylmalic acid (R08634, EC 4.2.1.170). Catalysed by 3-isopropylmalate/(R)-2-methylmalate dehydratase large subunit: IIL1.
  2-(6'-Methylthio)hexylmalic acid <=> 3-(6'-Methylthio)hexylmalic acid (R08641, EC 4.2.1.170). Catalysed by 3-isopropylmalate/(R)-2-methylmalate dehydratase large subunit: IIL1.
  2-(7'-Methylthio)heptylmalic acid <=> 3-(7'-Methylthio)heptylmalic acid (R08645, EC 4.2.1.170). Catalysed by 3-isopropylmalate/(R)-2-methylmalate dehydratase large subunit: IIL1.
  (E)-Phenylacetaldoxime => S-(Phenylacetothiohydroximoyl)-L-cysteine. (E)-Phenylacetaldoxime + L-Cysteine + NADPH + Oxygen + H+ <=> S-(Phenylacetothiohydroximoyl)-L-cysteine + NADP+ + 2 H2O (R10670, EC 1.14.14.45). Catalysed by aromatic aldoxime N-monooxygenase: CYP83B1.
  S-(Phenylacetothiohydroximoyl)-L-cysteine => Phenylacetothiohydroximate. S-(Phenylacetothiohydroximoyl)-L-cysteine + H2O <=> Phenylacetothiohydroximate + Pyruvate + Ammonia (R08654, EC 4.4.1.-). Catalysed by S-alkyl-thiohydroximate lyase SUR1: 110811991.
  Phenylacetothiohydroximate => Benzyl-desulfoglucosinolate. UDP-glucose + Phenylacetothiohydroximate <=> UDP + Desulfoglucotropeolin (R03213, EC 2.4.1.195). Catalysed by N-hydroxythioamide S-beta-glucosyltransferase: 110822718, 110822906.
  L-Tyrosine => (E)-4-Hydroxyphenylacetaldoxime. L-Tyrosine + 2 Oxygen + 2 [Reduced NADPH---hemoprotein reductase] <=> (E)-4-Hydroxyphenylacetaldehyde oxime + 2 [Oxidized NADPH---hemoprotein reductase] + 3 H2O + CO2 (R10671, EC 1.14.14.36). Catalysed by tyrosine N-monooxygenase: 110808696.
  (E)-4-Hydroxyphenylacetaldoxime => S-(Hydroxyphenylacetothiohydroximoyl)-L-cysteine. (E)-4-Hydroxyphenylacetaldehyde oxime + L-Cysteine + NADPH + Oxygen + H+ <=> S-(Hydroxyphenylacetothiohydroximoyl)-L-cysteine + NADP+ + 2 H2O (R10672, EC 1.14.14.45). Catalysed by aromatic aldoxime N-monooxygenase: CYP83B1.
  S-(Hydroxyphenylacetothiohydroximoyl)-L-cysteine => p-Hydroxyphenylacetothiohydroximate. S-(Hydroxyphenylacetothiohydroximoyl)-L-cysteine + H2O <=> p-Hydroxyphenylacetothiohydroximate + Pyruvate + Ammonia (R08660, EC 4.4.1.-). Catalysed by S-alkyl-thiohydroximate lyase SUR1: 110811991.
